Citrate cycle (TCA cycle) - Listeria ivanovii subsp. ivanovii PAM 55
KEGG pathway liv00020
Organism: Listeria ivanovii subsp. ivanovii PAM 55 (Prokaryotes > Bacteria > Bacilli > Listeria)
Derived from the reference map by orthology, which does not show that the pathway is active here.
Class: Metabolism > Carbohydrate metabolism

[Citrate cycle, first carbon oxidation, oxaloacetate => 2-oxoglutarate (module M00010, complete in this genome)]
1. Oxaloacetate + Acetyl-CoA <=> Citrate. Citrate + CoA <=> Acetyl-CoA + H2O + Oxaloacetate (R00351, EC 2.3.3.5). Catalysed by 2-methylcitrate synthase: citZ (LIV_1523).
2. Citrate <=> Isocitrate. Citrate <=> cis-Aconitate + H2O (R01325, EC 4.2.1.3). Catalysed by aconitate hydratase A / 2-methylisocitrate dehydratase: citB (LIV_1607). Then: Isocitrate <=> cis-Aconitate + H2O (R01900, EC 4.2.1.3). Catalysed by aconitate hydratase A / 2-methylisocitrate dehydratase: citB. Alternatively: Citrate <=> Isocitrate (R01324, EC 4.2.1.3). Catalysed by aconitate hydratase A / 2-methylisocitrate dehydratase: citB.
3. Isocitrate => 2-Oxoglutarate. Isocitrate + NADP+ <=> Oxalosuccinate + NADPH + H+ (R01899, EC 1.1.1.42). Catalysed by isocitrate dehydrogenase: citC (LIV_1522). Then: Oxalosuccinate <=> 2-Oxoglutarate + CO2 (R00268, EC 1.1.1.42). Catalysed by isocitrate dehydrogenase: citC. Alternatively: Isocitrate + NADP+ <=> 2-Oxoglutarate + CO2 + NADPH + H+ (R00267, EC 1.1.1.42). Catalysed by isocitrate dehydrogenase: citC.

[Pyruvate oxidation, pyruvate => acetyl-CoA (module M00307, complete in this genome)]
1. Pyruvate + Thiamin diphosphate => 2-(alpha-Hydroxyethyl)thiamine diphosphate. Pyruvate + Thiamin diphosphate <=> 2-(alpha-Hydroxyethyl)thiamine diphosphate + CO2 (R00014, EC 1.2.4.1). Catalysed by pyruvate dehydrogenase E1 component subunit alpha: pdhA (LIV_0997); pyruvate dehydrogenase E1 component subunit beta: PdhB (LIV_0998).
2. 2-(alpha-Hydroxyethyl)thiamine diphosphate + Enzyme N6-(lipoyl)lysine <=> [Dihydrolipoyllysine-residue acetyltransferase] S-acetyldihydrolipoyllysine + Thiamin diphosphate (R03270, EC 1.2.4.1). Catalysed by pyruvate dehydrogenase E1 component subunit alpha: pdhA; pyruvate dehydrogenase E1 component subunit beta: PdhB.
3. [Dihydrolipoyllysine-residue acetyltransferase] S-acetyldihydrolipoyllysine <=> Acetyl-CoA + Enzyme N6-(dihydrolipoyl)lysine. Acetyl-CoA + Enzyme N6-(dihydrolipoyl)lysine <=> CoA + [Dihydrolipoyllysine-residue acetyltransferase] S-acetyldihydrolipoyllysine (R02569, EC 2.3.1.12). Catalysed by pyruvate dehydrogenase E2 component (dihydrolipoyllysine-residue acetyltransferase): pdhC (LIV_0999).
Alternative to steps 1-3: Pyruvate => Acetyl-CoA. Pyruvate + CoA + NAD+ <=> Acetyl-CoA + CO2 + NADH + H+ (R00209, EC 1.2.1.104). Catalysed by pyruvate dehydrogenase E1 component subunit alpha: pdhA; pyruvate dehydrogenase E1 component subunit beta: PdhB; dihydrolipoyl dehydrogenase: PdhD (LIV_1000), LIV_1322; pyruvate dehydrogenase E2 component (dihydrolipoyllysine-residue acetyltransferase): pdhC. Alternatively: 2 Reduced ferredoxin + Acetyl-CoA + CO2 + 2 H+ <=> 2 Oxidized ferredoxin + Pyruvate + CoA (R01196, EC 1.2.7.1). Catalysed by pyruvate-ferredoxin/flavodoxin oxidoreductase: nifJ (LIV_0767). Alternatively: Pyruvate + CoA + Oxidized flavodoxin <=> Acetyl-CoA + CO2 + Reduced flavodoxin (R10866, EC 1.2.8.1). Catalysed by pyruvate-ferredoxin/flavodoxin oxidoreductase: nifJ.
4. Enzyme N6-(dihydrolipoyl)lysine <=> Enzyme N6-(lipoyl)lysine. Enzyme N6-(dihydrolipoyl)lysine + NAD+ <=> Enzyme N6-(lipoyl)lysine + NADH + H+ (R07618, EC 1.8.1.4). Catalysed by dihydrolipoyl dehydrogenase: PdhD, LIV_1322.

[Further reactions]
Fumarate <=> (S)-Malate. (S)-Malate <=> Fumarate + H2O (R01082, EC 4.2.1.2). Catalysed by fumarate hydratase, class II: citG (LIV_2212).
Pyruvate => Oxaloacetate. ATP + Pyruvate + HCO3- <=> ADP + Orthophosphate + Oxaloacetate (R00344, EC 6.4.1.1). Catalysed by pyruvate carboxylase: pycA (LIV_1017).

[Modules complete in this genome]
Citrate cycle, first carbon oxidation, oxaloacetate => 2-oxoglutarate (M00010)
Pyruvate oxidation, pyruvate => acetyl-CoA (M00307)
